One subsystem of Path2Models BMID000000140306, a genome-scale metabolic model of Paenibacillus terrae (strain HPL-003): 3 reactions and 6 genes.
The model assigns no subsystems; reactions are grouped by the KEGG pathway of their KEGG reaction, so a group may be only a fragment of its pathway. Arrows are two-way because the pipeline did not curate directions.

reaction | equation | compartment | EC | gene rule | PMID
Digalactosylceramide galactohydrolase | H2O + lactosyl-N-acylsphingosine ⇌ D-galactosyl-N-acylsphingosine + D-galactopyranose | intracellular | 3.2.1.22 | HPL003_12895 or HPL003_13180 or HPL003_21840 or HPL003_22225 | -
D-Glucosyl-N-acylsphingosine glucohydrolase | H2O + beta-D-glucosyl-(1<->1)-ceramide ⇌ N-acylsphingosine + D-glucopyranose | intracellular | 3.2.1.45, 3.2.1.62 | HPL003_10925 or HPL003_12515 | -
UDP-glucose:N-acylsphingosine D-glucosyltransferase | H(+) + UDP + beta-D-glucosyl-(1<->1)-ceramide ⇌ N-acylsphingosine + UDP-D-glucose(2-) | intracellular | 2.4.1.80 | HPL003_10925 or HPL003_12515 | -

Genes: HPL003_12895, HPL003_13180, HPL003_21840, HPL003_22225, HPL003_10925, HPL003_12515

Subsystem: Sphingolipid metabolism